Pathway: Degradation of flavonoids - Celeribacter indicus
KEGG pathway cid00946
Organism: Celeribacter indicus (Prokaryotes > Bacteria > Alphaproteobacteria > Celeribacter)
Derived from the reference map by orthology, which does not show that the pathway is active here.
Class: Metabolism > Biosynthesis of other secondary metabolites

Flavonoids are polyphenolic compounds with the C6-C3-C6 skeleton structure. Natural flavonoids, including their O-glycoside and C-glycoside forms, are synthesized as plant secondary metabolites and thus ubiquitously found in foods of plant origin. Because of the potential health benefits of dietary flavonoids, there has been much interest in characterizing the involvement of gut microbiome and identifying key metabolites and their interactions. For example, equol metabolized from soy products is known to have estrogenic activity.

Reactions
  Daidzin => Daidzein. Daidzin + H2O <=> Daidzein + beta-D-Glucose (R13051, EC 3.2.1.21). Catalysed by beta-glucosidase: P73_2188.
  Genistin => Genistein. Genistin + H2O <=> Genistein + beta-D-Glucose (R13052, EC 3.2.1.21). Catalysed by beta-glucosidase: P73_2188.
  Isoquercitrin => Quercetin. Isoquercitrin + H2O <=> Quercetin + beta-D-Glucose (R13065, EC 3.2.1.21). Catalysed by beta-glucosidase: P73_2188.
  Naringenin 7-O-beta-D-glucoside => Naringenin. Naringenin 7-O-beta-D-glucoside + H2O <=> Naringenin + beta-D-Glucose (R13081, EC 3.2.1.21). Catalysed by beta-glucosidase: P73_2188.
